# Phytohormone action > jasmonic acid > biosynthesis > allene oxidase synthase (AOS)

Organism: Solanum lycopersicum
Source: MapMan bin assignment (PLAZA 5.0)

Genes assigned to this bin (6):
DES LOC100736436 AOS3 AOS2 LOC100037496 aos

Identifier: 11.7.1.3
Parent bin: Phytohormone action > jasmonic acid > biosynthesis
